A KEGG organism pathway
Organism: Fulvia fulva (Eukaryotes > Fungi > Ascomycetes > Dothideomycetes)
Derived from the reference map by orthology, which does not show that the pathway is active here.

Reaction sequence 1 (genes listed for only part of it)
(1) (6Z,9Z,12Z,15Z,18Z,21Z)-Tetracosahexaenoyl-CoA => (2E,6Z,9Z,12Z,15Z,18Z,21Z)-Tetracosaheptaenoyl-CoA. (6Z,9Z,12Z,15Z,18Z,21Z)-Tetracosahexaenoyl-CoA + Oxygen <=> (2E,6Z,9Z,12Z,15Z,18Z,21Z)-Tetracosaheptaenoyl-CoA + Hydrogen peroxide (R07934, EC 1.3.3.6). Catalysed by acyl-CoA oxidase: CLAFUR5_13467, CLAFUR5_01696.
(2) (2E,6Z,9Z,12Z,15Z,18Z,21Z)-Tetracosaheptaenoyl-CoA => (3R,6Z,9Z,12Z,15Z,18Z,21Z)-3-Hydroxytetracosahexaenoyl-CoA. Reaction R07935. No gene is listed for this step.
(3) (3R,6Z,9Z,12Z,15Z,18Z,21Z)-3-Hydroxytetracosahexaenoyl-CoA => (6Z,9Z,12Z,15Z,18Z,21Z)-3-Oxotetracosahexaenoyl-CoA. Reaction R07936. No gene is listed for this step.
(4) (6Z,9Z,12Z,15Z,18Z,21Z)-3-Oxotetracosahexaenoyl-CoA => (4Z,7Z,10Z,13Z,16Z,19Z)-Docosahexaenoyl-CoA. (4Z,7Z,10Z,13Z,16Z,19Z)-Docosahexaenoyl-CoA + Acetyl-CoA <=> CoA + (6Z,9Z,12Z,15Z,18Z,21Z)-3-Oxotetracosahexaenoyl-CoA (R07937, EC 2.3.1.16, 2.3.1.176). Catalysed by acetyl-CoA acyltransferase 1: CLAFUR5_05468, CLAFUR5_09937, CLAFUR5_03053; sterol carrier protein 2: CLAFUR5_04441, CLAFUR5_06761, CLAFUR5_13933.
(5) New starting compound: (6Z,9Z,12Z,15Z,18Z)-Tetracosapentaenoyl-CoA => (2E,6Z,9Z,12Z,15Z,18Z)-Tetracosahexaenoyl-CoA. (6Z,9Z,12Z,15Z,18Z)-Tetracosapentaenoyl-CoA + Oxygen <=> (2E,6Z,9Z,12Z,15Z,18Z)-Tetracosahexaenoyl-CoA + Hydrogen peroxide (R07950, EC 1.3.3.6). Catalysed by acyl-CoA oxidase: CLAFUR5_13467, CLAFUR5_01696.
(6) (2E,6Z,9Z,12Z,15Z,18Z)-Tetracosahexaenoyl-CoA => (3R,6Z,9Z,12Z,15Z,18Z)-3-Hydroxytetracosapentaenoyl-CoA. Reaction R07951. No gene is listed for this step.
(7) (3R,6Z,9Z,12Z,15Z,18Z)-3-Hydroxytetracosapentaenoyl-CoA => (6Z,9Z,12Z,15Z,18Z)-3-Oxotetracosapentaenoyl-CoA. Reaction R07952. No gene is listed for this step.
(8) (6Z,9Z,12Z,15Z,18Z)-3-Oxotetracosapentaenoyl-CoA => (4Z,7Z,10Z,13Z,16Z)-Docosapentaenoyl-CoA. (4Z,7Z,10Z,13Z,16Z)-Docosapentaenoyl-CoA + Acetyl-CoA <=> CoA + (6Z,9Z,12Z,15Z,18Z)-3-Oxotetracosapentaenoyl-CoA (R07953, EC 2.3.1.16, 2.3.1.176). Catalysed by acetyl-CoA acyltransferase 1: CLAFUR5_05468, CLAFUR5_09937, CLAFUR5_03053; sterol carrier protein 2: CLAFUR5_04441, CLAFUR5_06761, CLAFUR5_13933.

Further reactions
- Palmitoyl-CoA => 3-Oxostearoyl-CoA + CO2 + CoA. Malonyl-CoA + Palmitoyl-CoA <=> 3-Oxostearoyl-CoA + CoA + CO2 (R07758, EC 2.3.1.199). Catalysed by fatty acid elongase 3: CLAFUR5_07554.
- 3-Oxostearoyl-CoA + NADPH + H+ => NADP+ + 3-Hydroxyoctadecanoyl-CoA. 3-Oxostearoyl-CoA + NADPH + H+ <=> 3-Hydroxyoctadecanoyl-CoA + NADP+ (R07759, EC 1.1.1.330). Catalysed by 17beta-estradiol 17-dehydrogenase / very-long-chain 3-oxoacyl-CoA reductase: CLAFUR5_08167.
- NADPH + H+ + (2E)-Octadecenoyl-CoA => Stearoyl-CoA. (2E)-Octadecenoyl-CoA + NADPH + H+ <=> Stearoyl-CoA + NADP+ (R07761, EC 1.3.1.93). Catalysed by very-long-chain enoyl-CoA reductase: CLAFUR5_02219.
- Stearoyl-CoA => Oleoyl-CoA. Stearoyl-CoA + 2 Ferrocytochrome b5 + Oxygen + 2 H+ <=> Oleoyl-CoA + 2 Ferricytochrome b5 + 2 H2O (R02222, EC 1.14.19.1). Catalysed by stearoyl-CoA desaturase (Delta-9 desaturase): CLAFUR5_08434.
- Links Oleoyl-CoA and Linoleoyl-CoA. Oleoyl-CoA + 2 Ferrocytochrome b5 + Oxygen + 2 H+ <=> Linoleoyl-CoA + 2 Ferricytochrome b5 + 2 H2O (R11043, EC 1.14.19.6). Catalysed by omega-6 fatty acid desaturase / acyl-lipid omega-6 desaturase (Delta-12 desaturase): CLAFUR5_03699.
- Links Linoleoyl-CoA and (9Z,12Z,15Z)-Octadecatrienoyl-CoA. Linoleoyl-CoA + 2 Ferrocytochrome b5 + Oxygen + 2 H+ <=> (9Z,12Z,15Z)-Octadecatrienoyl-CoA + 2 Ferricytochrome b5 + 2 H2O (R12205, EC 1.14.19.-). Catalysed by bifunctional Delta-12/omega-3 fatty acid desaturase: CLAFUR5_05071.
- Palmitoyl-CoA => Palmitoleoyl-CoA. Palmitoyl-CoA + 2 Ferrocytochrome b5 + Oxygen + 2 H+ <=> Palmitoleoyl-CoA + 2 Ferricytochrome b5 + 2 H2O (R12173, EC 1.14.19.1). Catalysed by stearoyl-CoA desaturase (Delta-9 desaturase): CLAFUR5_08434.

Name of this pathway: Biosynthesis of unsaturated fatty acids - Fulvia fulva
KEGG pathway ffu01040
Class: Metabolism > Lipid metabolism
